Organism: Lolium perenne
Source: MapMan bin assignment (PLAZA 5.0)

Genes assigned to this bin (1):
- V3.Lp_chr4_0G25886

MapMan bin: Protein biosynthesis > organelle machinery > mitochondrial ribosome > large ribosomal subunit proteome > component mtRPL15
Identifier: 17.7.1.1.14
Parent bin: Protein biosynthesis > organelle machinery > mitochondrial ribosome > large ribosomal subunit proteome
